Oxidative phosphorylation in Letharia lupina

Class: Energy metabolism. Proteins placed by automatic annotation (unreviewed entries).

Other members. Genes: HO133_005508 (A0A8H6C962), HO133_000966 (A0A8H6CG27)
